Quorum sensing - Pseudomonas synxantha LBUM223
KEGG pathway pfb02024
Organism: Pseudomonas synxantha LBUM223 (Prokaryotes > Bacteria > other Gammaproteobacteria > Pseudomonas)
Projected from a reference pathway through KEGG orthologs, so not all of it need apply to this organism.
Class: Cellular Processes > Cellular community - prokaryotes

[Interactions and regulation (reference wiring, genes placed by orthology)]
  VO64_0332 [rhlI] is linked to VO64_0333 [rhlR] via N-Butyryl-L-homoserine lactone.
  VO64_0333 [rhlR] represses expression of VO64_2454 [trpE] and VO64_2452 [trpG].
  VO64_0333 [rhlR] induces expression of VO64_0332 [rhlI], VO64_0333 [rhlR] and VO64_2574 [rhlA].
  VO64_0333 [rhlR] induces expression of VO64_0334 [phzA_B]/VO64_0335 [phzA_B], VO64_0336 [aroF] group (VO64_0336 [aroF], VO64_4817 [aroF], VO64_4835 [aroF], VO64_5360 [aroF]), VO64_0337 [phzD], VO64_0338 [phzE], VO64_0339 [phzF] and VO64_0340 [phzG].
  VO64_5154 [qseC] activates VO64_5153 [qseB] and VO64_4793 [kdpE] by phosphorylation.
  VO64_2448 [crp] group (VO64_2448 [crp], VO64_3233 [crp], VO64_3254 [crp], VO64_4666 [crp]) induces expression of VO64_3124 [zur].
  VO64_1093 [toxJ] induces expression of VO64_2350 [ribA], VO64_2357 [ribD], VO64_4568 [TC.BAT2]/VO64_5597 [TC.BAT2]/VO64_5598 [TC.BAT2] and VO64_0082 [oprM] group (VO64_0082 [oprM], VO64_0958 [oprM], VO64_1019 [oprM], VO64_1064 [oprM], VO64_4046 [oprM], VO64_4533 [oprM]).

[Genes]
  VO64_3596: RNA-binding protein Hfq [K03666]
  VO64_2454: Anthranilate synthase, aminase component [K01657; EC 4.1.3.27]
  VO64_2452: Anthranilate synthase, amidotransferase component [K01658; EC 4.1.3.27]
  VO64_0332: N-acyl-L-homoserine lactone synthetase RhlL [K13061; EC 2.3.1.184]
  VO64_0333: transcriptional regulator RhlR [K18099]
  VO64_2574: RhlA, 3-(3-hydroxyalkanoyloxy)alkanoic acids (HAAs) synthase [K18100; EC 2.4.1.-]
  VO64_0334: Phenazine biosynthesis protein PhzA [K20260]
  VO64_0335: Phenazine biosynthesis protein PhzB [K20260]
  VO64_0336: 2-keto-3-deoxy-D-arabino-heptulosonate-7-phosphate synthase II [K01626; EC 2.5.1.54]
  VO64_4817: 2-keto-3-deoxy-D-arabino-heptulosonate-7-phosphate synthase I alpha [K01626; EC 2.5.1.54]
  VO64_4835: 2-keto-3-deoxy-D-arabino-heptulosonate-7-phosphate synthase II [K01626; EC 2.5.1.54]
  VO64_5360: 2-keto-3-deoxy-D-arabino-heptulosonate-7-phosphate synthase I alpha [K01626; EC 2.5.1.54]
  VO64_0337: Isochorismatase of siderophore biosynthesis [K20261; EC 3.3.2.15]
  VO64_0338: Phenazine biosynthesis protein PhzE 2-Amino-2-deoxy-isochorismate synthase [K13063; EC 2.6.1.86]
  VO64_0339: Phenazine biosynthesis protein PhzF [K06998; EC 5.3.3.17]
  VO64_0340: Phenazine biosynthesis protein PhzG [K20262; EC 1.10.3.16]
  VO64_5154: Sensor histidine kinase [K07645; EC 2.7.13.3]
  VO64_5153: Two-component system response regulator QseB [K07666]
  VO64_4793: sensor histidine kinase [K07667]
  VO64_1378: ABC-type Fe3+ transport system, periplasmic component [K02055]
  VO64_4207: Oligopeptide ABC transporter, periplasmic oligopeptide-binding protein OppA [K02055]
  VO64_1381: thiamine ABC transporter, transmembrane component [K02053]
  VO64_1380: ABC transporter permease protein [K02054]
  VO64_1382: ABC transporter, ATP-binding protein [K02052]
  VO64_1067: Leucine-, isoleucine-, valine-, threonine-, and alanine-binding protein [K01999]
  VO64_3630: Branched-chain amino acid ABC transporter, amino acid-binding protein [K01999]
  VO64_4504: High-affinity leucine-specific transport system, periplasmic binding protein LivK [K01999]
  VO64_1068: High-affinity branched-chain amino acid transport system permease protein LivH [K01997]
  VO64_3631: High-affinity branched-chain amino acid transport system permease protein LivH [K01997]
  VO64_4502: High-affinity branched-chain amino acid transport system permease protein LivH [K01997]
  VO64_1069: Branched-chain amino acid transport system permease protein LivM [K01998]
  VO64_3632: Branched-chain amino acid transport system permease protein LivM [K01998]
  VO64_4501: Branched-chain amino acid transport system permease protein LivM [K01998]
  VO64_1070: Urea ABC transporter, ATPase protein UrtD [K01995]
  VO64_3633: ATP-binding protein LivG [K01995]
  VO64_4500: Branched-chain amino acid transport ATP-binding [K01995]
  VO64_1071: Branched-chain amino acid transport ATP-binding [K01996]
  VO64_3634: ATP-binding protein LivF [K01996]
  VO64_4499: Branched-chain amino acid transport ATP-binding [K01996]
  VO64_0635: Long-chain-fatty-acid--CoA ligase [K01897; EC 6.2.1.3]
  VO64_1441: Long-chain-fatty-acid--CoA ligase [K01897; EC 6.2.1.3]
  VO64_1683: Long-chain-fatty-acid--CoA ligase [K01897; EC 6.2.1.3]
  VO64_1684: Long-chain-fatty-acid--CoA ligase [K01897; EC 6.2.1.3]
  VO64_2448: Vfr transcriptional regulator [K10914]
  VO64_3233: cAMP-binding protein [K10914]
  VO64_3254: transcriptional regulator, Crp/Fnr family [K10914]
  VO64_4666: Cyclic nucleotide-binding protein [K10914]
  VO64_3124: Zinc uptake regulation protein ZUR [K09823]
  VO64_1093: Transcriptional regulator, LuxR family [K20330]
  VO64_2350: GTP cyclohydrolase II [K01497; EC 3.5.4.25]
  VO64_2357: Diaminohydroxyphosphoribosylaminopyrimidine deaminase [K11752; EC 3.5.4.26, 1.1.1.193]
  VO64_4568: Integral membrane protein [K09936]
  VO64_5597: hypothetical protein [K09936]
  VO64_5598: hypothetical protein [K09936]
  VO64_0082: Heavy metal RND efflux outer membrane protein, CzcC family [K18139]
  VO64_0958: Outer membrane component of tripartite multidrug resistance system [K18139]
  VO64_1019: hypothetical protein [K18139]
  VO64_1064: Outer membrane pyoverdine eflux protein [K18139]
  VO64_4046: Outer membrane component of tripartite multidrug resistance system [K18139]
  VO64_4533: RND efflux system, outer membrane lipoprotein CmeC [K18139]
  VO64_4758: Dipeptide-binding ABC transporter [K02035]
  VO64_1164: Dipeptide transport system permease protein DppB [K02033]
  VO64_4754: Putative glutathione transporter, permease component [K02033]
  VO64_1163: Dipeptide transport system permease protein DppC [K02034]
  VO64_4755: Dipeptide transport system permease protein DppC [K02034]
  VO64_1162: Dipeptide transport ATP-binding protein DppD [K02031]
  VO64_4756: Oligopeptide transport system permease protein OppB [K02031]
  VO64_4757: Peptide ABC transporter, ATP-binding protein [K02032]
  VO64_3046: Inner membrane protein translocase component YidC, long form [K03217]
  VO64_2432: Preprotein translocase subunit SecE [K03073]
  VO64_2398: Preprotein translocase secY subunit [K03076]
  VO64_1958: Preprotein translocase subunit YajC [K03210]
  VO64_1785: Protein export cytoplasm protein SecA ATPase RNA helicase [K03070; EC 7.4.2.8]
  VO64_2666: Signal recognition particle receptor protein FtsY (alpha subunit) [K03110]
  VO64_3418: Protein export cytoplasm chaperone protein SecB [K03071]
  VO64_1889: Signal recognition particle, subunit Ffh SRP54 [K03106; EC 3.6.5.4]
